Pathway: Dioxin degradation - Streptomyces rochei
KEGG pathway srj00621
Organism: Streptomyces rochei (Prokaryotes > Bacteria > Actinomycetota > Streptomyces)
Genes are placed on KEGG's reference pathway by orthology. The organism may not use every step.
Class: Metabolism > Xenobiotics biodegradation and metabolism

Dioxins and dioxin-like compounds, including PCDDs, PCDFs and PCBs, are persistent organic pollutants (POPs) that are resistant to environmental degradation. However, POPs can be degraded by certain microorganisms with acquisition of a novel set of enzymes, such as biphenyl degradation by Paraburkholderia xenovorans LB400 involving four novel enzymes encoded in operon-like structures. DDT, another POP, and carbazol are also known to be degraded in similar pathways.

Reactions:
  4-Hydroxy-2-oxopentanoate => Pyruvate + Acetaldehyde. Acetaldehyde + Pyruvate <=> 4-Hydroxy-2-oxopentanoate (R00750, EC 4.1.3.39). Catalysed by 4-hydroxy 2-oxovalerate aldolase: SRO_1326, SRO_1679.
  Acetaldehyde => Acetyl-CoA. Acetaldehyde + CoA + NAD+ <=> Acetyl-CoA + NADH + H+ (R00228, EC 1.2.1.10). Catalysed by acetaldehyde dehydrogenase: SRO_1325.
  2-Hydroxymuconate <=> gamma-Oxalocrotonate (R03966, EC 5.3.2.6). Catalysed by 4-oxalocrotonate tautomerase: SRO_1686.
